# Fructose and mannose metabolism - Halobaculum roseum
KEGG pathway hre00051
Organism: Halobaculum roseum (Prokaryotes > Archaea > Methanobacteriota > Halobaculum)
Projected from a reference pathway through KEGG orthologs, so not all of it need apply to this organism.
Class: Metabolism > Carbohydrate metabolism

[GDP-Man biosynthesis, Man => GDP-Man (module M01015, partly present)]
1) D-Mannose => D-Mannose 6-phosphate. Reaction R01326. No gene is listed for this step.
2) D-Mannose 6-phosphate <=> D-Mannose 1-phosphate (R01818, EC 5.4.2.8). Catalysed by phosphomannomutase / phosphoglucomutase: glmM (K6T36_09030).
3) D-Mannose 1-phosphate => GDP-mannose. GTP + D-Mannose 1-phosphate <=> Diphosphate + GDP-mannose (R00885, EC 2.7.7.13). Catalysed by mannose-1-phosphate guanylyltransferase: K6T36_09570.

[Further reactions]
D-Fructose => D-Fructose 6-phosphate. ATP + D-Fructose <=> ADP + D-Fructose 6-phosphate (R00760, EC 2.7.1.4). Catalysed by fructokinase: K6T36_05605.
D-Fructose 1,6-bisphosphate => D-Fructose 6-phosphate. D-Fructose 1,6-bisphosphate + H2O <=> D-Fructose 6-phosphate + Orthophosphate (R00762, EC 3.1.3.11). Catalysed by fructose-1,6-bisphosphatase I: K6T36_02625.
D-Fructose 1,6-bisphosphate <=> D-Glyceraldehyde 3-phosphate. D-Fructose 1,6-bisphosphate <=> Glycerone phosphate + D-Glyceraldehyde 3-phosphate (R01068, EC 4.1.2.13). Catalysed by fructose-bisphosphate aldolase, class I: K6T36_02620; fructose-bisphosphate aldolase / 2-amino-3,7-dideoxy-D-threo-hept-6-ulosonate synthase: K6T36_14065.
D-Glyceraldehyde 3-phosphate <=> Glycerone phosphate (R01015, EC 5.3.1.1). Catalysed by triosephosphate isomerase (TIM): tpiA (K6T36_03015).
D-Fructose 1-phosphate <=> Glycerone phosphate + D-Glyceraldehyde (R02568, EC 4.1.2.13). Catalysed by fructose-bisphosphate aldolase, class I: K6T36_02620; fructose-bisphosphate aldolase / 2-amino-3,7-dideoxy-D-threo-hept-6-ulosonate synthase: K6T36_14065.
L-Rhamnulose => L-Rhamnulose 1-phosphate. ATP + L-Rhamnulose <=> ADP + L-Rhamnulose 1-phosphate (R03014, EC 2.7.1.5). Catalysed by rhamnulokinase: K6T36_03765.
D-Sorbitol <=> D-Fructose. D-Sorbitol + NAD+ <=> D-Fructose + NADH + H+ (R00875, EC 1.1.1.14). Catalysed by L-iditol 2-dehydrogenase: K6T36_03775.
Mannitol <=> D-Fructose. Mannitol + NAD+ <=> D-Fructose + NADH + H+ (R00868, EC 1.1.1.67). Catalysed by mannitol 2-dehydrogenase: K6T36_03735.
